Carbohydrate-active enzymes of one genome, by CAZy family (locus or protein name [GenBank protein]).
Glycoside Hydrolases (GH) in 71 proteins; GlycosylTransferases (GT) in 42 proteins; Polysaccharide Lyases (PL) in 1 proteins; Carbohydrate Esterases (CE) in 5 proteins; Carbohydrate-Binding Modules (CBM) in 13 proteins

GH1 (8): C2L60_18875 [AXK98031.1]; C2L60_12285 [AXK96802.1]; C2L60_05860 [AXK95646.1]; C2L60_04565 [AXK95399.1]; C2L60_05950 [AXK95663.1]; C2L60_08850 [AXK96191.1]; C2L60_07545 [AXK95953.1]; C2L60_04990 [AXK95478.1]
GH2 (1): C2L60_14240 (LacZ) [AXK97171.1]
GH3 (2): C2L60_17305 [AXK97745.1]; C2L60_08885 [AXK96197.1]
GH4 (7): C2L60_24665 [AXK99873.1]; C2L60_16350 [AXK97563.1]; C2L60_25925 [AXK99295.1]; C2L60_15750 [AXK97458.1]; C2L60_13800 [AXK97088.1]; C2L60_00125 [AXK94571.1]; C2L60_00505 [AXK94642.1]
GH5+CBM35 (1): C2L60_05855 [AXK95645.1]
GH8 (2): C2L60_01245 [AXK94776.1]; C2L60_01205 [AXK94769.1]
GH13 (4): C2L60_24655 (TreC) [AXK99063.1]; C2L60_09905 [AXK96379.1]; C2L60_12950 [AXK96928.1]; C2L60_00930 [AXK94720.1]
GH18 (1): C2L60_16565 [AXK97604.1]
GH19 (1): C2L60_07480 [AXK95940.1]
GH23 (5): C2L60_15435 [AXK97397.1]; C2L60_26245 [AXK99355.1]; C2L60_23555 [AXK99862.1]; C2L60_10535 [AXK96493.1]; C2L60_06925 [AXK95838.1]
GH23+CBM50+CBM50 (1): C2L60_22285 [AXK98644.1]
GH24 (4): C2L60_18580 [AXK97975.1]; C2L60_15530 [AXK97416.1]; C2L60_17005 [AXK97689.1]; C2L60_06500 [AXK95760.1]
GH31 (2): C2L60_18845 [AXK98025.1]; C2L60_00495 [AXK94640.1]
GH32 (2): C2L60_04930 [AXK99699.1]; C2L60_20710 [AXK98359.1]
GH33 (1): C2L60_14125 [AXK97149.1]
GH36 (1): C2L60_27550 [AXK99580.1]
GH37 (2): C2L60_10545 (TreA) [AXK96495.1]; C2L60_01315 (TreF) [AXK94789.1]
GH42 (1): C2L60_21175 [AXK98438.1]
GH43 (1): C2L60_22880 [AXK98747.1]
GH43+CBM91 (2): C2L60_24275 [AXK98997.1]; C2L60_03770 [AXK95252.1]
GH53 (1): C2L60_21180 [AXK98439.1]
GH77 (1): C2L60_01755 [AXK94874.1]
GH78 (2): C2L60_13020 [AXK96942.1]; C2L60_12675 [AXK96876.1]
GH102 (1): C2L60_05355 [AXK95548.1]
GH103 (1): C2L60_06035 [AXK95680.1]
GH105 (1): C2L60_10075 [AXK96408.1]
GH108 (1): C2L60_15910 [AXK97482.1]
GH186 (2): C2L60_17525 (MdoG) [AXK97786.1]; C2L60_12375 (MdoD) [AXK96820.1]
GHnc (7): C2L60_25255 [AXK99180.1]; C2L60_28875 [AXL00030.1]; C2L60_28255 [AXK99930.1]; C2L60_03950 [AXK95284.1]; C2L60_00940 [AXK94721.1]; C2L60_09655 [AXK96335.1]; C2L60_17350 [AXK99800.1]
GT2 (11): C2L60_17520 [AXK97785.1]; C2L60_25870 (PgaC) [AXK99285.1]; C2L60_01235 (BcsA) [AXK94775.1]; C2L60_09285 [AXK96270.1]; C2L60_01435 [AXK94811.1]; C2L60_00800 [AXK94694.1]; C2L60_09205 [AXK96254.1]; C2L60_01185 (BcsA) [AXK94765.1]; C2L60_09195 [AXK96252.1]; C2L60_00725 [AXK94681.1]; C2L60_00735 [AXK94683.1]
GT4 (2): C2L60_00740 [AXK94684.1]; C2L60_00745 [AXK94685.1]
GT5 (1): C2L60_01700 [AXK94864.1]
GT9 (5): C2L60_16675 [AXK97625.1]; C2L60_00760 (fragment) [AXK99672.1]; C2L60_00775 [AXK94689.1]; C2L60_00750 (RfaQ) [AXK94686.1]; C2L60_00780 [AXK94690.1]
GT19 (1): C2L60_22445 [AXK98665.1]
GT20 (1): C2L60_10060 [AXK96405.1]
GT26 (1): C2L60_27060 [AXK99493.1]
GT28 (1): C2L60_22980 (MurG) [AXK98767.1]
GT30 (1): C2L60_00730 [AXK94682.1]
GT35 (2): C2L60_01750 [AXK94873.1]; C2L60_01705 [AXK94865.1]
GT51 (4): C2L60_22605 (MrcB) [AXK98694.1]; C2L60_01850 [AXK94891.1]; C2L60_07095 [AXK95871.1]; C2L60_02740 [AXK95055.1]
GT56 (1): C2L60_27070 [AXK99495.1]
GT73 (1): C2L60_00770 [AXK94688.1]
GT83 (1): C2L60_01450 [AXK94814.1]
GT99+GT2+GTnc (1): C2L60_09300 [AXK96273.1]
GT119 (2): C2L60_22985 [AXK98768.1]; C2L60_19845 [AXK98197.1]
GT120 (1): C2L60_27065 [AXK99494.1]
GT121 (1): C2L60_00765 [AXK99673.1]
GT130 (1): C2L60_09210 [AXK96255.1]
GTnc (1): C2L60_09215 [AXK96256.1]
PL22 (1): C2L60_04905 [AXK95462.1]
CE4 (1): C2L60_13235 [AXK96983.1]
CE4+GH153 (1): C2L60_25865 (PgaB) [AXK99881.1]
CE8 (1): C2L60_19210 [AXK98096.1]
CE9 (1): C2L60_19665 [AXK98170.1]
CE11 (1): C2L60_22950 (LpxC) [AXK98761.1]
CBM34+GH13 (1): C2L60_21625 [AXK98525.1]
CBM41+CBM48+GH13 (1): C2L60_22625 [AXK98697.1]
CBM48+GH13 (2): C2L60_01685 [AXK94861.1]; C2L60_01690 [AXK94862.1]
CBM50 (4): C2L60_13580 [AXK97048.1]; C2L60_04640 [AXK95414.1]; C2L60_10165 [AXK96426.1]; C2L60_05670 [AXK95609.1]

This is Klebsiella pneumoniae F1.